# Cell cycle organisation > DNA replication > preinitiation > helicase auxiliary factor (CDT1)

Organism: Setaria italica
Source: MapMan bin assignment (PLAZA 5.0)

Genes assigned to this bin (3):
- Seita.1G197200
- Seita.7G032700
- Seita.9G210300

Identifier: 13.2.1.3
Parent bin: Cell cycle organisation > DNA replication > preinitiation
